Nitrogen metabolism in Thrips palmi

Class: Energy metabolism. Proteins placed by automatic annotation (unreviewed entries).

Member: glutamate synthase (NADH) (EC 1.4.1.14). Genes: LOC117639366 (A0A6P8Y3G3)
  2 L-glutamate + NAD(+) = L-glutamine + 2-oxoglutarate + NADH + H(+) [RHEA:13753]
